Organism: Pseudomonas lini. Proteins placed by automatic annotation (unreviewed entries).

Sub-pathway: dinitrogen from nitrate
Step 4 of 4: nitrous-oxide reductase (EC 1.7.2.4). Genes: nosZ (SAMN04490191_3422, A0A0J6H3U9)
  N2 + 2 Fe(III)-[cytochrome c] + H2O = nitrous oxide + 2 Fe(II)-[cytochrome c] + 2 H(+) [RHEA:43108]

Pathway: nitrate reduction (denitrification) (nitrogen metabolism) in Pseudomonas lini.
